Pathway: Chloroalkane and chloroalkene degradation - Streptomyces vinaceusdrappus
KEGG pathway svq00625
Organism: Streptomyces vinaceusdrappus (Prokaryotes > Bacteria > Actinomycetota > Streptomyces)
The steps and any description are KEGG's general ones. This genome's genes are matched to them by orthology.
Only part of this genome's gene assignments is listed here.
Class: Metabolism > Xenobiotics biodegradation and metabolism

## Reactions
- trans-3-Chloro-2-propene-1-ol => trans-3-Chloroallyl aldehyde. trans-3-Chloro-2-propene-1-ol + NAD+ <=> trans-3-Chloroallyl aldehyde + NADH + H+ (R05233, EC 1.1.1.1). Catalysed by acetaldehyde dehydrogenase / alcohol dehydrogenase: adhE (N6Q81_00525); alcohol dehydrogenase, propanol-preferring: adhP (N6Q81_00455).
- cis-3-Chloro-2-propene-1-ol => cis-3-Chloroallyl aldehyde. cis-3-Chloro-2-propene-1-ol + NAD+ <=> cis-3-Chloroallyl aldehyde + NADH + H+ (R05234, EC 1.1.1.1). Catalysed by acetaldehyde dehydrogenase / alcohol dehydrogenase: adhE; alcohol dehydrogenase, propanol-preferring: adhP.
